Metoclopramide - Dopamine Antagonist Action Pathway (SMP0126993)

Organism: Homo sapiens
Category: Metabolite Pathway / Drug Action

Summary:
Metoclopramide is a dopamine receptor antagonist and has been approved by the FDA to treat nausea and vomiting in patients with gastroesophageal reflux disease or diabetic gastroparesis by increasing gastric motility.. Metoclopramide works by antagonizing central and peripheral dopamine-two receptors (D2) in the medullary chemoreceptor trigger zone in the area postrema, usually stimulated by levodopa or apomorphine. It achieves this by decreasing the sensitivity of visceral afferent nerves that transmit from the gastrointestinal system to the vomiting center in the area postrema in the chemoreceptor trigger zone. In addition to antagonizing dopamine receptors, metoclopramide is an antagonist at 5HT3 (type 3 serotonin receptors) and an agonist at 5HT4 receptors. Metoclopramide also blocks the antiperistaltic effects of apomorphine, allowing metoclopramide to slow apomorphine's inhibition of gastric emptying, thereby accelerating gastric emptying by increasing the amplitude and duration of esophageal contractions. Consequently, it increases the resting tone of the lower esophageal sphincter while simultaneously relaxing the duodenal bulb and pyloric sphincter, thereby increasing the peristalsis of the duodenum and jejunum.

Reactions among these elements:
1. L-Tyrosine => L-Dopa; catalyst: Tyrosine 3-monooxygenase (TH)
2. L-Dopa => Dopamine + Carbon dioxide; catalyst: Aromatic-L-amino-acid decarboxylase (DDC)

Proteins:
D(2) dopamine receptor (DRD2, P14416); Voltage-dependent P/Q-type calcium channel subunit alpha-1A (CACNA1A, O00555); Voltage-dependent L-type calcium channel subunit beta-1 (CACNB1, Q02641); Voltage-dependent calcium channel subunit alpha-2/delta-2 (CACNA2D2, Q9NY47); Sodium-dependent dopamine transporter (SLC6A3, Q01959); Synaptic vesicular amine transporter (SLC18A2, Q05940); Aromatic-L-amino-acid decarboxylase (DDC, P20711); Tyrosine 3-monooxygenase (TH, P07101)

Compounds and other labels in the diagram:
Calcium; Carbon dioxide; Dihydrobiopterin; Dopamine; L-Dopa; L-Tyrosine; Metoclopramide; Oxygen; Pyridoxal 5'-phosphate; Sodium; Tetrahydrobiopterin; Water

References:
PMID 29126136, PMID 30137802, PMID 21278804, PMID 5511820, PMID 30233361, PMID 2590185, PMID 1612608, PMID 1540578, PMID 2887169, PMID 2882428, PMID 2888085, PMID 11176968, PMID 10049321, PMID 8898206, PMID 1385409, PMID 1309651, PMID 7916667, PMID 9880589, PMID 10766861, PMID 10762351, PMID 1359373